Tyrosine metabolism - Dermacentor albipictus (winter tick)
KEGG pathway dalb00350
Organism: Dermacentor albipictus (winter tick) (Eukaryotes > Animals > other Arthropods > Chelicerates)
The steps and any description are KEGG's general ones. This genome's genes are matched to them by orthology.
Class: Metabolism > Amino acid metabolism

Tyrosine degradation, tyrosine => homogentisate (module M00044, complete in this genome)
Step 1: L-Tyrosine <=> 3-(4-Hydroxyphenyl)pyruvate. L-Tyrosine + 2-Oxoglutarate <=> 3-(4-Hydroxyphenyl)pyruvate + L-Glutamate (R00734, EC 2.6.1.1, 2.6.1.5). Catalysed by tyrosine aminotransferase: Tat (135903140); aspartate aminotransferase, cytoplasmic: Got1 (135901472); aspartate aminotransferase, mitochondrial: Got2 (135906268).
Step 2: 3-(4-Hydroxyphenyl)pyruvate => Homogentisate. 3-(4-Hydroxyphenyl)pyruvate + Oxygen <=> Homogentisate + CO2 (R02521, EC 1.13.11.27). Catalysed by 4-hydroxyphenylpyruvate dioxygenase: Hpd (135900743).
Step 3: Homogentisate => 4-Maleylacetoacetate. Homogentisate + Oxygen <=> 4-Maleylacetoacetate (R02519, EC 1.13.11.5). Catalysed by homogentisate 1,2-dioxygenase: hgo (139059942).
Step 4: 4-Maleylacetoacetate <=> 4-Fumarylacetoacetate (R03181, EC 5.2.1.2). Catalysed by maleylacetoacetate isomerase: 135899076, 139047975, 139047977.
Step 5: 4-Fumarylacetoacetate => Acetoacetate + Fumarate. Acetoacetate + Fumarate <=> 4-Fumarylacetoacetate + H2O (R01364, EC 3.7.1.2). Catalysed by fumarylacetoacetase: 139059182, 139059183.

Catecholamine biosynthesis, tyrosine => dopamine => noradrenaline => adrenaline (module M00042, partly present)
Step 1: L-Tyrosine => 3,4-Dihydroxy-L-phenylalanine. Tetrahydrobiopterin + L-Tyrosine + Oxygen <=> 3,4-Dihydroxy-L-phenylalanine + Dihydrobiopterin + H2O (R01815, EC 1.14.16.2). Catalysed by tyrosine 3-monooxygenase: 135920294.
Step 2: 3,4-Dihydroxy-L-phenylalanine => Dopamine. 3,4-Dihydroxy-L-phenylalanine <=> Dopamine + CO2 (R02080, EC 4.1.1.28). Catalysed by aromatic-L-amino-acid/L-tryptophan decarboxylase: 135906030.
Step 3: Dopamine => L-Noradrenaline. Dopamine + 2 Ascorbate + Oxygen <=> L-Noradrenaline + 2 Monodehydroascorbate + H2O (R02535, EC 1.14.17.1). Catalysed by dopamine beta-monooxygenase: 135915096.
Step 4: L-Noradrenaline => L-Adrenaline. Reaction R02533. No gene is listed for this step.

Further reactions
3,4-Dihydroxyphenylacetaldehyde => 3,4-Dihydroxyphenylacetate. 3,4-Dihydroxyphenylacetaldehyde + NAD+ + H2O <=> 3,4-Dihydroxyphenylacetate + NADH + H+ (R03300, EC 1.2.1.5). Catalysed by aldehyde dehydrogenase (NAD(P)+): Aldh-III (139049679).
3,4-Dihydroxyphenylacetaldehyde => 3,4-Dihydroxyphenylacetate. 3,4-Dihydroxyphenylacetaldehyde + NADP+ + H2O <=> 3,4-Dihydroxyphenylacetate + NADPH + H+ (R03302, EC 1.2.1.5). Catalysed by aldehyde dehydrogenase (NAD(P)+): Aldh-III.
L-Tyrosine => Tyramine. L-Tyrosine <=> Tyramine + CO2 (R00736, EC 4.1.1.28). Catalysed by aromatic-L-amino-acid/L-tryptophan decarboxylase: 135906030.
Tyramine => 4-Hydroxyphenylacetaldehyde. Tyramine + H2O + Oxygen <=> 4-Hydroxyphenylacetaldehyde + Ammonia + Hydrogen peroxide (R02382, EC 1.4.3.4). Catalysed by monoamine oxidase: 135913624, 135914670.
4-Hydroxyphenylacetaldehyde <=> 4-Hydroxyphenylacetate. 4-Hydroxyphenylacetaldehyde + NAD+ + H2O <=> 4-Hydroxyphenylacetate + NADH + H+ (R02695, EC 1.2.1.5). Catalysed by aldehyde dehydrogenase (NAD(P)+): Aldh-III.
3-Fumarylpyruvate => Pyruvate + Fumarate. 3-Fumarylpyruvate + H2O <=> Fumarate + Pyruvate (R01085, EC 3.7.1.5). Catalysed by acylpyruvate hydrolase: 135899048.
4-Hydroxyphenylacetaldehyde <=> 4-Hydroxyphenylacetate. 4-Hydroxyphenylacetaldehyde + NADP+ + H2O <=> 4-Hydroxyphenylacetate + NADPH + H+ (R02697, EC 1.2.1.5). Catalysed by aldehyde dehydrogenase (NAD(P)+): Aldh-III.
3-(4-Hydroxyphenyl)pyruvate <=> 2-Hydroxy-3-(4-hydroxyphenyl)propenoate (R03342, EC 5.3.2.1). Catalysed by phenylpyruvate tautomerase: 139056252.
Dopamine => 3,4-Dihydroxyphenylacetaldehyde. Dopamine + H2O + Oxygen <=> 3,4-Dihydroxyphenylacetaldehyde + Ammonia + Hydrogen peroxide (R04300, EC 1.4.3.4). Catalysed by monoamine oxidase: 135913624, 135914670.
3-Methoxytyramine => 3-Methoxy-4-hydroxyphenylacetaldehyde. 3-Methoxytyramine + H2O + Oxygen <=> 3-Methoxy-4-hydroxyphenylacetaldehyde + Hydrogen peroxide + Ammonia (R04890, EC 1.4.3.4). Catalysed by monoamine oxidase: 135913624, 135914670.
3-Methoxy-4-hydroxyphenylacetaldehyde => Homovanillate. 3-Methoxy-4-hydroxyphenylacetaldehyde + NAD+ + H2O <=> Homovanillate + NADH + H+ (R04888, EC 1.2.1.5). Catalysed by aldehyde dehydrogenase (NAD(P)+): Aldh-III.
3-Methoxy-4-hydroxyphenylacetaldehyde => Homovanillate. 3-Methoxy-4-hydroxyphenylacetaldehyde + NADP+ + H2O <=> Homovanillate + NADPH + H+ (R04889, EC 1.2.1.5). Catalysed by aldehyde dehydrogenase (NAD(P)+): Aldh-III.
L-Noradrenaline => 3,4-Dihydroxymandelaldehyde. L-Noradrenaline + H2O + Oxygen <=> 3,4-Dihydroxymandelaldehyde + Ammonia + Hydrogen peroxide (R02532, EC 1.4.3.4). Catalysed by monoamine oxidase: 135913624, 135914670.
3,4-Dihydroxymandelaldehyde <=> 3,4-Dihydroxymandelate. 3,4-Dihydroxymandelaldehyde + NAD+ + H2O <=> 3,4-Dihydroxymandelate + NADH + H+ (R04882, EC 1.2.1.5). Catalysed by aldehyde dehydrogenase (NAD(P)+): Aldh-III.
3,4-Dihydroxymandelaldehyde <=> 3,4-Dihydroxymandelate. 3,4-Dihydroxymandelaldehyde + NADP+ + H2O <=> 3,4-Dihydroxymandelate + NADPH + H+ (R04883, EC 1.2.1.5). Catalysed by aldehyde dehydrogenase (NAD(P)+): Aldh-III.
L-Normetanephrine => 3-Methoxy-4-hydroxyphenylglycolaldehyde. L-Normetanephrine + H2O + Oxygen <=> 3-Methoxy-4-hydroxyphenylglycolaldehyde + Ammonia + Hydrogen peroxide (R04893, EC 1.4.3.4). Catalysed by monoamine oxidase: 135913624, 135914670.
3-Methoxy-4-hydroxyphenylglycolaldehyde => 3-Methoxy-4-hydroxymandelate. 3-Methoxy-4-hydroxyphenylglycolaldehyde + NAD+ + H2O <=> 3-Methoxy-4-hydroxymandelate + NADH + H+ (R04891, EC 1.2.1.5). Catalysed by aldehyde dehydrogenase (NAD(P)+): Aldh-III.
3-Methoxy-4-hydroxyphenylglycolaldehyde => 3-Methoxy-4-hydroxymandelate. 3-Methoxy-4-hydroxyphenylglycolaldehyde + NADP+ + H2O <=> 3-Methoxy-4-hydroxymandelate + NADPH + H+ (R04892, EC 1.2.1.5). Catalysed by aldehyde dehydrogenase (NAD(P)+): Aldh-III.
L-Adrenaline => 3,4-Dihydroxymandelaldehyde. L-Adrenaline + H2O + Oxygen <=> 3,4-Dihydroxymandelaldehyde + Methylamine + Hydrogen peroxide (R02919, EC 1.4.3.4). Catalysed by monoamine oxidase: 135913624, 135914670.
L-Metanephrine => 3-Methoxy-4-hydroxyphenylglycolaldehyde. L-Metanephrine + H2O + Oxygen <=> 3-Methoxy-4-hydroxyphenylglycolaldehyde + Hydrogen peroxide + Methylamine (R04894, EC 1.4.3.4). Catalysed by monoamine oxidase: 135913624, 135914670.
3,4-Dihydroxyphenylethyleneglycol <=> 3,4-Dihydroxymandelaldehyde. 3,4-Dihydroxyphenylethyleneglycol + NAD+ <=> 3,4-Dihydroxymandelaldehyde + NADH + H+ (R04880, EC 1.1.1.1). Catalysed by S-(hydroxymethyl)glutathione dehydrogenase / alcohol dehydrogenase: Fdh (135906460), 135906471.

Other genes on the map
135914886: aromatic-L-amino-acid decarboxylase-like isoform X1 [K22329; EC 4.1.1.25]

Modules complete in this genome
Tyrosine degradation, tyrosine => homogentisate (M00044)
